A KEGG organism pathway
Organism: Neisseria shayeganii (Prokaryotes > Bacteria > Betaproteobacteria > Neisseria)
Projected from a reference pathway through KEGG orthologs, so not all of it need apply to this organism.

Reaction sequence 1
Step 1: Pyruvate => (S)-2-Acetolactate. (S)-2-Acetolactate + CO2 <=> 2 Pyruvate (R00226, EC 2.2.1.6). Catalysed by acetolactate synthase I/II/III large subunit: H3L94_11485, ilvB (H3L94_08090); acetolactate synthase I/III small subunit: ilvN (H3L94_08095).
Step 2: (S)-2-Acetolactate <=> 3-Hydroxy-3-methyl-2-oxobutanoic acid (R05071, EC 1.1.1.86). Catalysed by ketol-acid reductoisomerase: ilvC (H3L94_08340).
Step 3: 3-Hydroxy-3-methyl-2-oxobutanoic acid <=> (R)-2,3-Dihydroxy-3-methylbutanoate. (R)-2,3-Dihydroxy-3-methylbutanoate + NADP+ <=> 3-Hydroxy-3-methyl-2-oxobutanoic acid + NADPH + H+ (R04440, EC 1.1.1.86). Catalysed by ketol-acid reductoisomerase: ilvC.
  Alternative to steps 2-3: (S)-2-Acetolactate => (R)-2,3-Dihydroxy-3-methylbutanoate. (R)-2,3-Dihydroxy-3-methylbutanoate + NADP+ <=> (S)-2-Acetolactate + NADPH + H+ (R04439, EC 1.1.1.86). Catalysed by ketol-acid reductoisomerase: ilvC.
Step 4: (R)-2,3-Dihydroxy-3-methylbutanoate => 3-Methyl-2-oxobutanoic acid. (R)-2,3-Dihydroxy-3-methylbutanoate <=> 3-Methyl-2-oxobutanoic acid + H2O (R04441, EC 4.2.1.9). Catalysed by dihydroxy-acid dehydratase: ilvD (H3L94_08515).
Step 5: 3-Methyl-2-oxobutanoic acid => L-Valine. L-Valine + 2-Oxoglutarate <=> 3-Methyl-2-oxobutanoic acid + L-Glutamate (R01214, EC 2.6.1.42). Catalysed by branched-chain amino acid aminotransferase: ilvE (H3L94_06190).
Step 6: New starting compound: 2-Oxobutanoate => (S)-2-Aceto-2-hydroxybutanoate. Pyruvate + 2-Oxobutanoate <=> (S)-2-Aceto-2-hydroxybutanoate + CO2 (R08648, EC 2.2.1.6). Catalysed by acetolactate synthase I/II/III large subunit: H3L94_11485, ilvB; acetolactate synthase I/III small subunit: ilvN.
Step 7: (S)-2-Aceto-2-hydroxybutanoate <=> (R)-3-Hydroxy-3-methyl-2-oxopentanoate (R05069, EC 1.1.1.86). Catalysed by ketol-acid reductoisomerase: ilvC.
Step 8: (R)-3-Hydroxy-3-methyl-2-oxopentanoate <=> (R)-2,3-Dihydroxy-3-methylpentanoate. (R)-2,3-Dihydroxy-3-methylpentanoate + NADP+ <=> (R)-3-Hydroxy-3-methyl-2-oxopentanoate + NADPH + H+ (R05068, EC 1.1.1.86). Catalysed by ketol-acid reductoisomerase: ilvC.
Step 9: (R)-2,3-Dihydroxy-3-methylpentanoate => (S)-3-Methyl-2-oxopentanoic acid. (R)-2,3-Dihydroxy-3-methylpentanoate <=> (S)-3-Methyl-2-oxopentanoic acid + H2O (R05070, EC 4.2.1.9). Catalysed by dihydroxy-acid dehydratase: ilvD.
Step 10: (S)-3-Methyl-2-oxopentanoic acid => L-Isoleucine. L-Isoleucine + 2-Oxoglutarate <=> (S)-3-Methyl-2-oxopentanoic acid + L-Glutamate (R02199, EC 2.6.1.42). Catalysed by branched-chain amino acid aminotransferase: ilvE.

Reaction sequence 2
Step 1: 3-Methyl-2-oxobutanoic acid + Acetyl-CoA => alpha-Isopropylmalate. alpha-Isopropylmalate + CoA <=> Acetyl-CoA + 3-Methyl-2-oxobutanoic acid + H2O (R01213, EC 2.3.3.13). Catalysed by 2-isopropylmalate synthase: H3L94_05360.
Step 2: alpha-Isopropylmalate <=> (2R,3S)-3-Isopropylmalate. alpha-Isopropylmalate <=> 2-Isopropylmaleate + H2O (R03968, EC 4.2.1.33). Catalysed by 3-isopropylmalate/(R)-2-methylmalate dehydratase large subunit: leuC (H3L94_07120); 3-isopropylmalate/(R)-2-methylmalate dehydratase small subunit: leuD (H3L94_07110). Then: (2R,3S)-3-Isopropylmalate <=> 2-Isopropylmaleate + H2O (R04001, EC 4.2.1.33). Catalysed by 3-isopropylmalate/(R)-2-methylmalate dehydratase large subunit: leuC; 3-isopropylmalate/(R)-2-methylmalate dehydratase small subunit: leuD.
Step 3: (2R,3S)-3-Isopropylmalate => 4-Methyl-2-oxopentanoate. (2R,3S)-3-Isopropylmalate + NAD+ <=> (2S)-2-Isopropyl-3-oxosuccinate + NADH + H+ (R04426, EC 1.1.1.85). Catalysed by 3-isopropylmalate dehydrogenase: leuB (H3L94_04795). Then: 4-Methyl-2-oxopentanoate + CO2 <=> (2S)-2-Isopropyl-3-oxosuccinate (R01652). Non-enzymatic.

Reaction sequence 3 (genes listed for only part of it)
Step 1: Pyruvate => (R)-2-Methylmalate. Reaction R07399. No gene is listed for this step.
Step 2: (R)-2-Methylmalate => 2-Methylmaleate. (R)-2-Methylmalate <=> 2-Methylmaleate + H2O (R03896, EC 4.2.1.35). Catalysed by 3-isopropylmalate/(R)-2-methylmalate dehydratase large subunit: leuC; 3-isopropylmalate/(R)-2-methylmalate dehydratase small subunit: leuD.
Step 3: 2-Methylmaleate => D-erythro-3-Methylmalate. 2-Methylmaleate + H2O <=> D-erythro-3-Methylmalate (R03898, EC 4.2.1.35). Catalysed by 3-isopropylmalate/(R)-2-methylmalate dehydratase large subunit: leuC; 3-isopropylmalate/(R)-2-methylmalate dehydratase small subunit: leuD.
Step 4: D-erythro-3-Methylmalate => 2-Oxobutanoate. 2-Oxobutanoate + CO2 + NADH + H+ <=> D-erythro-3-Methylmalate + NAD+ (R00994, EC 1.1.1.85). Catalysed by 3-isopropylmalate dehydrogenase: leuB.

Further reactions
  L-Threonine => 2-Oxobutanoate. L-Threonine <=> 2-Oxobutanoate + Ammonia (R00996, EC 4.3.1.19). Catalysed by threonine dehydratase: ilvA (H3L94_03260).
  L-Leucine <=> 4-Methyl-2-oxopentanoate. L-Leucine + 2-Oxoglutarate <=> 4-Methyl-2-oxopentanoate + L-Glutamate (R01090, EC 2.6.1.42). Catalysed by branched-chain amino acid aminotransferase: ilvE.

Name of this pathway: Valine, leucine and isoleucine biosynthesis - Neisseria shayeganii
KEGG pathway nsg00290
Class: Metabolism > Amino acid metabolism

Modules complete in this genome
  Valine/isoleucine biosynthesis, pyruvate => valine / 2-oxobutanoate => isoleucine (M00019)
  Isoleucine biosynthesis, threonine => 2-oxobutanoate => isoleucine (M00570)
  Leucine biosynthesis, 2-oxoisovalerate => 2-oxoisocaproate (M00432)
